7,8-dihydroneopterin triphosphate biosynthesis in Brevundimonas lenta

Class: Cofactor biosynthesis. Proteins placed by automatic annotation (unreviewed entries).

Sub-pathway: 7,8-dihydroneopterin triphosphate from GTP
Step 1 of 1: GTP cyclohydrolase I (EC 3.5.4.16). Genes: folE (GGR12_001078, A0A7W6JBV0), folE (GGR12_001326, A0A7W6NPS8)
  GTP + H2O = 7,8-dihydroneopterin 3'-triphosphate + formate + H(+) [RHEA:17473]
